L-threonine biosynthesis in Frisingicoccus caecimuris

Class: Amino-acid biosynthesis. Proteins placed by automatic annotation (unreviewed entries).

Sub-pathway: L-threonine from L-aspartate
Step 1 of 5: aspartate kinase (EC 2.7.2.4). Genes: EV212_12025 (A0A4R2L5C7)
  L-aspartate + ATP = 4-phospho-L-aspartate + ADP [RHEA:23776]
Step 3 of 5: homoserine dehydrogenase (EC 1.1.1.3). Genes: EV212_10665 (A0A4R2LD97)
  L-homoserine + NADP(+) = L-aspartate 4-semialdehyde + NADPH + H(+) [RHEA:15761]
